galactolipid biosynthesis I

Organism: Solanum tuberosum
Source: PotatoCyc table of 20230103 (computationally predicted pathway/genome database)

Identifier: PWY-401
Synonyms: galactosylglyceride biosynthesis I; glycosylglyceride biosynthesis
Pathway class: Glycolipid Biosynthesis
Evidence in the reference record: computational

Summary (from the reference record of this pathway):
General Info Phosphoglycerides (phospholipids) are major membrane lipids found in nature which have phosphate as their hydrophilic heads. In contrast, the plant plastid (including chloroplast) membrane only has phosphoglycerides as a minor constituent. Instead, glycosylglycerides (glycolipids) are the main membrane lipids, which have sugars as their hydrophilic heads. There are three important glycosylglycerides: monogalactosyldiacylglycerol (MGDG), digalactosyldiacylglycerol (DGDG), and sulfoquinovosyldiacylglycerol (SQDG, see sulfolipid biosynthesis). Both MGDG and DGDG have galactose as the sugar group and are also known as galactolipids. SQDG has sulfoquinovose as the sugar group and is thus known as sulfolipid. All these glycosylglycerides are synthesized within the chloroplast using diacylglycerol (DAG) as the substrate. In plants, DAG and DAG-derived glycosylglycerides are classified as either prokaryotic or eukaryotic. The prokaryotic pathway uses fatty acids synthesized de novo in plastids. Because of the substrate specificity of plastid acyltransferases, the DAG pool made from the prokaryotic pathway has 16-carbon fatty acids at the sn-2 position of glycerol backbone, and 18-carbon at the sn-1 position. The C18/C16 structure is similar to that of cyanobacteria glycerolipids and is called prokaryotic. In the eukaryotic pathway, fatty acids synthesized in plastids are exported to cytosol, and are used in endoplasmic reticulum for the synthesis of DAG. Because of the substrate specificity of ER isozyme acyltransferases, the DAG pool is highly enriched with 18-carbon fatty acids at sn-1 and sn-2 positions. The C18/C18 structure is only found in eukaryotic lipids, and is thus called eukaryotic. About this pathway In Arabidopsis, MGD1 and DGD1 are responsible for the bulk of MGDG and DGDG biosynthesis, respectively. MGD2, MGD3 and DGD2 are of conditional importance in glycolipid biosynthesis when the plants are under phosphate deprivation. In addition to MGDG and DGDG, under certain circumstances, plants can synthesize higher galactosylated forms of galactoglycerolipids by a galactolipid:galactolipid galactosyltransferase (GGGT). The GGGT activity is not detectable in plants under normal growth conditions. Since GGGT activity also generates a DAG molecule, by providing DAG, it is postulated to be involved in remodeling of MGDG or triacylglycerol biosynthesis in extreme conditions.

Reaction steps:
1. UDP-α-D-galactose + a 1,2-diacyl-sn-glycerol => a 1,2-diacyl-3-O-(β-D-galactopyranosyl)-sn-glycerol + UDP + H+ (EC 2.4.1.46; 2.4.1.46-RXN)
   enzyme: monogalactosyldiacylglycerol synthase, encoded by Soltu.DM.02G006970, Soltu.DM.07G003000, Soltu.DM.08G001900, Soltu.DM.08G012340, Soltu.DM.12G027110
2. 2 1,2-diacyl-3-O-(β-D-galactopyranosyl)-sn-glycerol => a 1,2-diacyl-sn-glycerol + a 1,2-diacyl-3-O-[β-D-galactosyl-(1→6)-β-D-galactosyl]-sn-glycerol (EC 2.4.1.184; RXN-1226)
   no enzyme is linked to this step in the database
3. a 1,2-diacyl-3-O-(β-D-galactopyranosyl)-sn-glycerol + a 1,2-diacyl-3-O-[β-D-galactosyl-(1→6)-β-D-galactosyl]-sn-glycerol => a trigalactosyldiacylglycerol + a 1,2-diacyl-sn-glycerol (EC 2.4.1.184; RXN-9721)
   no enzyme is linked to this step in the database
4. a 1,2-diacyl-3-O-(β-D-galactopyranosyl)-sn-glycerol + a trigalactosyldiacylglycerol => a tetragalactosyldiacylglycerol + a 1,2-diacyl-sn-glycerol (EC 2.4.1.184; RXN-16635)
   no enzyme is linked to this step in the database
5. UDP-α-D-galactose + a 1,2-diacyl-3-O-(β-D-galactopyranosyl)-sn-glycerol => an α,β-digalactosyldiacylglycerol + UDP + H+ (EC 2.4.1.241; RXN-1225)
   enzyme: digalactosyldiacylglycerol synthase, encoded by Soltu.DM.01G002900, Soltu.DM.01G033080, Soltu.DM.10G006830, Soltu.DM.10G025440, Soltu.DM.10G025470, Soltu.DM.10G025480
   follows step 1

Genes (11): Soltu.DM.02G006970, Soltu.DM.07G003000, Soltu.DM.08G001900, Soltu.DM.08G012340, Soltu.DM.12G027110, Soltu.DM.01G002900, Soltu.DM.01G033080, Soltu.DM.10G006830, Soltu.DM.10G025440, Soltu.DM.10G025470, Soltu.DM.10G025480
